Phytohormone action > ethylene > biosynthesis
Acer truncatum, MapMan bin assignment (PLAZA 5.0)

Identifier: 11.5.1
Parent bin: Phytohormone action > ethylene
Child terms with annotated genes: Phytohormone action > ethylene > biosynthesis > 1-aminocyclopropane-1-carboxylate (ACC) synthase (5); Phytohormone action > ethylene > biosynthesis > 1-aminocyclopropane-1-carboxylate (ACC) oxidase (3); Phytohormone action > ethylene > biosynthesis > regulatory substrate adaptor of CUL3-BTB E3 ubiquitin ligase (ETO) (3)

Phytohormone action > ethylene > biosynthesis > 1-aminocyclopropane-1-carboxylate (ACC) synthase (5):
- Atru.chr13.885
- Atru.chr5.559
- Atru.chr3.1076
- Atru.chr7.1541
- Atru.chr5.576

Phytohormone action > ethylene > biosynthesis > 1-aminocyclopropane-1-carboxylate (ACC) oxidase (3):
Atru.chr13.1558, Atru.chr6.3261, Atru.chr7.1569

Phytohormone action > ethylene > biosynthesis > regulatory substrate adaptor of CUL3-BTB E3 ubiquitin ligase (ETO) (3):
- Atru.chr3.4146
- Atru.chr5.1515
- Atru.chr8.2297
